A KEGG organism pathway
Organism: Microbacterium jiangjiandongii (Prokaryotes > Bacteria > Actinomycetota > Microbacterium)
Derived from the reference map by orthology, which does not show that the pathway is active here.
Only part of this genome's gene assignments is listed here.

[Reaction sequence 1 (genes listed for only part of it)]
1. L-Aspartate => Iminoaspartate. L-Aspartate + Oxygen <=> Iminoaspartate + Hydrogen peroxide (R00481, EC 1.4.3.16). Catalysed by L-aspartate oxidase: nadB (QNO14_08835).
2. Iminoaspartate => Quinolinate. Quinolinate + 2 H2O + Orthophosphate <=> Iminoaspartate + Glycerone phosphate (R04292, EC 2.5.1.72). Catalysed by quinolinate synthase: nadA (QNO14_08830).
3. Quinolinate => Nicotinate D-ribonucleotide. Nicotinate D-ribonucleotide + Diphosphate + CO2 <=> Quinolinate + 5-Phospho-alpha-D-ribose 1-diphosphate (R03348, EC 2.4.2.19). Catalysed by nicotinate-nucleotide pyrophosphorylase (carboxylating): nadC (QNO14_08840).
4. Nicotinate D-ribonucleotide <=> Deamino-NAD+. ATP + Nicotinate D-ribonucleotide <=> Diphosphate + Deamino-NAD+ (R03005, EC 2.7.7.18). Catalysed by nicotinate-nucleotide adenylyltransferase: nadD (QNO14_07330).
5. Deamino-NAD+ => NAD+. Reaction R00189 or R00257.

[Further reactions]
  Nicotinate D-ribonucleoside <=> Nicotinate. Nicotinate D-ribonucleoside + Orthophosphate <=> Nicotinate + alpha-D-Ribose 1-phosphate + H+ (R02295, EC 2.4.2.1). Catalysed by purine-nucleoside phosphorylase: deoD (QNO14_06010).
  Deamino-NAD+ => Nicotinate D-ribonucleotide. Deamino-NAD+ + H2O <=> AMP + Nicotinate D-ribonucleotide (R03004, EC 3.6.1.22). Catalysed by NAD+ diphosphatase: nudC (QNO14_08560).
  NAD+ => Nicotinamide D-ribonucleotide. NAD+ + H2O <=> AMP + Nicotinamide D-ribonucleotide (R00103, EC 3.6.1.22). Catalysed by NAD+ diphosphatase: nudC.
  Nicotinamide D-ribonucleotide <=> NAD+. ATP + Nicotinamide D-ribonucleotide <=> Diphosphate + NAD+ (R00137, EC 2.7.7.18). Catalysed by nicotinate-nucleotide adenylyltransferase: nadD.
  NAD+ <=> NADP+. NADPH + NAD+ + H+ <=> NADP+ + NADH + H+ (R13176, EC 7.1.1.1). Catalysed by proton-translocating NAD(P)+ transhydrogenase subunit beta: pntB (QNO14_14250).
  Nicotinamide-beta-riboside <=> Nicotinamide. Nicotinamide-beta-riboside + Orthophosphate <=> Nicotinamide + alpha-D-Ribose 1-phosphate (R02294, EC 2.4.2.1). Catalysed by purine-nucleoside phosphorylase: deoD.

The pathway described above: Nicotinate and nicotinamide metabolism - Microbacterium jiangjiandongii
KEGG pathway mji00760
Class: Metabolism > Metabolism of cofactors and vitamins
